# Protein homeostasis > protein quality control > ER Quality Control (ERQC) machinery > BiP chaperone system

Organism: Actinidia chinensis
Source: MapMan bin assignment (PLAZA 5.0)

Protein homeostasis > protein quality control > ER Quality Control (ERQC) machinery > BiP chaperone system > ERdj3B-BiP-SDF2 chaperone complex (11):
Actinidia01803, Actinidia08946, Actinidia08977, Actinidia12746, Actinidia18243, Actinidia21009, Actinidia25461, Actinidia25839, Actinidia27608, Actinidia32757, Actinidia36884

Protein homeostasis > protein quality control > ER Quality Control (ERQC) machinery > BiP chaperone system > co-chaperone (ERdj3a) (1):
- Actinidia11568

Protein homeostasis > protein quality control > ER Quality Control (ERQC) machinery > BiP chaperone system > co-chaperone (P58/ERdj6) (1):
- Actinidia19688

Protein homeostasis > protein quality control > ER Quality Control (ERQC) machinery > BiP chaperone system > co-chaperone (ERdj7) (1):
Actinidia11837

Protein homeostasis > protein quality control > ER Quality Control (ERQC) machinery > BiP chaperone system > nucleotide exchange factor (Grp170) (2):
- Actinidia12518
- Actinidia31600

Protein homeostasis > protein quality control > ER Quality Control (ERQC) machinery > BiP chaperone system > nucleotide exchange factor (Sil1) (1):
- Actinidia13519

Identifier: 19.1.1.2
Parent bin: Protein homeostasis > protein quality control > ER Quality Control (ERQC) machinery
Child terms with annotated genes: Protein homeostasis > protein quality control > ER Quality Control (ERQC) machinery > BiP chaperone system > ERdj3B-BiP-SDF2 chaperone complex (11); Protein homeostasis > protein quality control > ER Quality Control (ERQC) machinery > BiP chaperone system > co-chaperone (ERdj3a) (1); Protein homeostasis > protein quality control > ER Quality Control (ERQC) machinery > BiP chaperone system > co-chaperone (P58/ERdj6) (1); Protein homeostasis > protein quality control > ER Quality Control (ERQC) machinery > BiP chaperone system > co-chaperone (ERdj7) (1); Protein homeostasis > protein quality control > ER Quality Control (ERQC) machinery > BiP chaperone system > nucleotide exchange factor (Grp170) (2); Protein homeostasis > protein quality control > ER Quality Control (ERQC) machinery > BiP chaperone system > nucleotide exchange factor (Sil1) (1)
